Pathway: Thiamine metabolism - Mycoplasma miroungirhinis
KEGG pathway mmio00730
Organism: Mycoplasma miroungirhinis (Prokaryotes > Bacteria > Mycoplasmatota > Mycoplasma)
Projected from a reference pathway through KEGG orthologs, so not all of it need apply to this organism.
Only part of this genome's gene assignments is listed here.
Class: Metabolism > Metabolism of cofactors and vitamins

[Reactions]
Adenylyl-[sulfur-carrier protein] => Thiocarboxy-[sulfur-carrier protein]. [Enzyme]-S-sulfanylcysteine + Adenylyl-[sulfur-carrier protein] + Reduced acceptor <=> AMP + Thiocarboxy-[sulfur-carrier protein] + [Enzyme]-cysteine + Acceptor (R07461, EC 2.8.1.4). Catalysed by tRNA uracil 4-sulfurtransferase: thiI (HLA92_01365).
Thiamin monophosphate => Thiamine. Thiamin monophosphate + H2O <=> Thiamine + Orthophosphate (R02135, EC 3.1.3.100). Catalysed by ribosome biogenesis GTPase / thiamine phosphate phosphatase: rsgA (HLA92_02160).
Thiamin diphosphate => Thiamin monophosphate. Thiamin diphosphate + H2O <=> Thiamin monophosphate + Orthophosphate (R00615, EC 3.6.1.-). Catalysed by ribosome biogenesis GTPase / thiamine phosphate phosphatase: rsgA.
